Folate biosynthesis in Rhodocyclaceae bacterium Thauera-like

Genome GCA_002863805.1 (Betaproteobacteria); 7 of 9 orthologous groups present.

- FolE2, GTP cyclohydrolase II (COG1469; EC 3.5.4.16): B4966_04075 (AUL99439.1, 269 aa), B4966_11475 (AUM00717.1, 266 aa)
  GTP + H2O = 7,8-dihydroneopterin 3'-triphosphate + formate + H(+)
- NIF3, GTP cyclohydrolase II (COG0327; EC 3.5.4.16): B4966_11605 (AUM00739.1, 248 aa)
  GTP + H2O = 7,8-dihydroneopterin 3'-triphosphate + formate + H(+)
- FolB, Dihydroneopterin aldolase (COG1539; EC 4.1.2.25): B4966_11135 (AUM00659.1, 125 aa)
  7,8-dihydroneopterin = 6-hydroxymethyl-7,8-dihydropterin + glycolaldehyde
- FolK, 7,8-dihydro-6-hydroxymethylpterin-pyrophosphokinase (COG0801; EC 2.7.6.3): B4966_06145 (AUL99783.1, 157 aa)
  6-hydroxymethyl-7,8-dihydropterin + ATP = (7,8-dihydropterin-6-yl)methyl diphosphate + AMP + H(+)
- FolP, Dihydropteroate synthase (COG0294; EC 2.5.1.15): B4966_04510 (AUL99515.1, 276 aa)
  (7,8-dihydropterin-6-yl)methyl diphosphate + 4-aminobenzoate = 7,8-dihydropteroate + diphosphate
- FolC, Folylpolyglutamate synthase/Dihydrofolate synthase (COG0285; EC 6.3.2.12;EC 6.3.2.17): B4966_04350 (AUL99485.1, 435 aa)
  7,8-dihydropteroate + L-glutamate + ATP = 7,8-dihydrofolate + ADP + phosphate + H(+); (6S)-5,6,7,8-tetrahydrofolyl-(gamma-L-Glu)(n) + L-glutamate + ATP = (6S)-5,6,7,8-tetrahydrofolyl-(gamma-L-Glu)(n+1) + ADP + phosphate + H(+)
- FolA, Dihydrofolate reductase (COG0262; EC 1.5.1.3): B4966_13100 (AUM00990.1, 175 aa)
  (6S)-5,6,7,8-tetrahydrofolate + NADP(+) = 7,8-dihydrofolate + NADPH + H(+)
Not found in this genome: FolE (COG0302), PhoA (COG1785)
